Histidine biosynthesis in Desulfococcus multivorans DSM 2059

Genome GCF_002009335.2 (Thermodesulfobacteriota); 10 of 11 orthologous groups present.

- PrsA, Phosphoribosylpyrophosphate synthetase (COG0462; EC 2.7.6.1): B2D07_RS04220 (WP_078081194.1, 375 aa), B2D07_RS13620 (WP_020878518.1, 314 aa)
  D-ribose 5-phosphate + ATP = 5-phospho-alpha-D-ribose 1-diphosphate + AMP + H(+)
- HisG, ATP phosphoribosyltransferase (COG0040; EC 2.4.2.17): B2D07_RS18875 (WP_020877327.1, 291 aa)
  1-(5-phospho-beta-D-ribosyl)-ATP + diphosphate = 5-phospho-alpha-D-ribose 1-diphosphate + ATP
- HisI1, Phosphoribosyl-AMP cyclohydrolase (COG0139; EC 3.5.4.19): B2D07_RS18880 (WP_020877326.1, 125 aa)
  1-(5-phospho-beta-D-ribosyl)-5'-AMP + H2O = 1-(5-phospho-beta-D-ribosyl)-5-[(5-phospho-beta-D-ribosylamino)methylideneamino]imidazole-4-carboxamide
- HisA, Phosphoribosylformimino-5-aminoimidazole carboxamide ribonucleotide (ProFAR) isomerase (COG0106; EC 5.3.1.16): B2D07_RS11875 (WP_020875211.1, 240 aa)
  1-(5-phospho-beta-D-ribosyl)-5-[(5-phospho-beta-D-ribosylamino)methylideneamino]imidazole-4-carboxamide = 5-[(5-phospho-1-deoxy-D-ribulos-1-ylimino)methylamino]-1-(5-phospho-beta-D-ribosyl)imidazole-4-carboxamide
- HisF, Imidazole glycerol-phosphate, synthase subunit (COG0107; EC 4.3.2.10): B2D07_RS03940 (WP_020876320.1, 523 aa), B2D07_RS11265 (WP_020875094.1, 251 aa)
  5-[(5-phospho-1-deoxy-D-ribulos-1-ylimino)methylamino]-1-(5-phospho-beta-D-ribosyl)imidazole-4-carboxamide + L-glutamine = D-erythro-1-(imidazol-4-yl)glycerol 3-phosphate + 5-amino-1-(5-phospho-beta-D-ribosyl)imidazole-4-carboxamide + L-glutamate + H(+)
- HisH, Imidazole glycerol-phosphate synthase, glutamine amidotransferase subunit (COG0118; EC 4.3.2.10): B2D07_RS03940 (WP_020876320.1, 523 aa)
  5-[(5-phospho-1-deoxy-D-ribulos-1-ylimino)methylamino]-1-(5-phospho-beta-D-ribosyl)imidazole-4-carboxamide + L-glutamine = D-erythro-1-(imidazol-4-yl)glycerol 3-phosphate + 5-amino-1-(5-phospho-beta-D-ribosyl)imidazole-4-carboxamide + L-glutamate + H(+)
- HisB2, Imidazole glycerol-phosphate dehydratase (COG0131; EC 4.2.1.19): B2D07_RS11885 (WP_040413909.1, 195 aa)
  D-erythro-1-(imidazol-4-yl)glycerol 3-phosphate = 3-(imidazol-4-yl)-2-oxopropyl phosphate + H2O
- HisB1/GmhB, Histidinol phosphatase, HAD superfamily (COG0241; EC 3.1.3.15): B2D07_RS17485 (WP_020877486.1, 188 aa)
  L-histidinol phosphate + H2O = L-histidinol + phosphate
- HIS2, Histidinol phosphatase, PHP family (COG1387; EC 3.1.3.15): B2D07_RS16265 (WP_020877860.1, 280 aa)
  L-histidinol phosphate + H2O = L-histidinol + phosphate
- HisD, Histidinol dehydrogenase (COG0141; EC 1.1.1.23): B2D07_RS13155 (WP_020875891.1, 433 aa)
  L-histidinol + 2 NAD(+) + H2O = L-histidine + 2 NADH + 3 H(+)
Not found in this genome: HisI2 (COG0140)
